Organism: Sutterella wadsworthensis HGA0223. Proteins placed by automatic annotation (unreviewed entries).

Sub-pathway: N(2)-acetyl-L-ornithine from L-glutamate
Step 3 of 4: N-acetyl-gamma-glutamyl-phosphate reductase (EC 1.2.1.38). Genes: argC (HMPREF1476_00827, S3C197)
  N-acetyl-L-glutamate 5-semialdehyde + phosphate + NADP(+) = N-acetyl-L-glutamyl 5-phosphate + NADPH + H(+) [RHEA:21588]
Step 4 of 4: acetylornithine transaminase (EC 2.6.1.11). Genes: argD (HMPREF1476_00830, S3BL33)
  N(2)-acetyl-L-ornithine + 2-oxoglutarate = N-acetyl-L-glutamate 5-semialdehyde + L-glutamate [RHEA:18049]

Sub-pathway: carbamoyl phosphate from bicarbonate
Step 1 of 1: carbamoyl-phosphate synthase (glutamine-hydrolyzing) (EC 6.3.5.5). Genes: carA (HMPREF1476_00850, S3BL53)
  hydrogencarbonate + L-glutamine + 2 ATP + H2O = carbamoyl phosphate + L-glutamate + 2 ADP + phosphate + 2 H(+) [RHEA:18633]
  L-glutamine + H2O = L-glutamate + NH4(+) [RHEA:15889]
Step 1 of 1: carbamoyl-phosphate synthase (glutamine-hydrolyzing) (EC 6.3.5.5); carbamoyl-phosphate synthase (ammonia) (EC 6.3.4.16). Genes: carB (HMPREF1476_00851, S3BIA7)
  hydrogencarbonate + L-glutamine + 2 ATP + H2O = carbamoyl phosphate + L-glutamate + 2 ADP + phosphate + 2 H(+) [RHEA:18633]
  hydrogencarbonate + NH4(+) + 2 ATP = carbamoyl phosphate + 2 ADP + phosphate + 2 H(+) [RHEA:18029]

Sub-pathway: L-arginine from L-ornithine and carbamoyl phosphate
Step 1 of 3: ornithine carbamoyltransferase (EC 2.1.3.3). Genes: HMPREF1476_00298 (S3BNU8)
  carbamoyl phosphate + L-ornithine = L-citrulline + phosphate + H(+) [RHEA:19513]
Step 2 of 3: argininosuccinate synthase (EC 6.3.4.5). Genes: HMPREF1476_01686 (S3BX58)
  L-citrulline + L-aspartate + ATP = 2-(N(omega)-L-arginino)succinate + AMP + diphosphate + H(+) [RHEA:10932]
Step 3 of 3: argininosuccinate lyase (EC 4.3.2.1). Genes: HMPREF1476_01869 (S3BA52), HMPREF1476_00853 (S3BFL8), argH (HMPREF1476_00205, S3BNK1), HMPREF1476_01566 (S3BWR6)
  2-(N(omega)-L-arginino)succinate = fumarate + L-arginine [RHEA:24020]

Pathway: L-arginine biosynthesis (amino-acid biosynthesis) in Sutterella wadsworthensis HGA0223.
